1D-myo-inositol hexakisphosphate biosynthesis V (from Ins(1,3,4)P3)

Organism: Zea mays CML52
Source: MaizeGDB_E2P2_CML52 E2P2 pathway table (computationally predicted pathway/genome database)

Reactions in order:
1. D-myo-inositol (1,3,4)-trisphosphate + ATP => H+ + D-myo-inositol (1,3,4,6)-tetrakisphosphate + ADP (EC 2.7.1.159; 2.7.1.133-RXN)
   no enzyme is linked to this step in the database
2. D-myo-inositol (1,3,4,6)-tetrakisphosphate + ATP => H+ + D-myo-inositol 1,3,4,5,6-pentakisphosphate + ADP (EC 2.7.1.140; 2.7.1.140-RXN)
   enzyme: inositol-tetrakisphosphate 5-kinase, encoded by Zm00019ab074010, Zm00019ab162630, Zm00019ab232300, Zm00019ab300240
3. D-myo-inositol (1,3,4)-trisphosphate + ATP => H+ + D-myo-inositol (1,3,4,5)-tetrakisphosphate + ADP (EC 2.7.1.159; 2.7.1.139-RXN)
   enzyme: inositol-1,3,4-trisphosphate 5/6-kinase, encoded by Zm00019ab024340, Zm00019ab025260, Zm00019ab054390, Zm00019ab066320, Zm00019ab151350, Zm00019ab170270, Zm00019ab205880, Zm00019ab230940, Zm00019ab306830, Zm00019ab385670
4. D-myo-inositol (1,3,4,5)-tetrakisphosphate + ATP => H+ + D-myo-inositol 1,3,4,5,6-pentakisphosphate + ADP (EC 2.7.1.151; RXN-7184)
   enzyme: inositol-polyphosphate multikinase, encoded by Zm00019ab074010, Zm00019ab162630, Zm00019ab232300, Zm00019ab300240
5. ATP + D-myo-inositol 1,3,4,5,6-pentakisphosphate => ADP + phytate + H+ (EC 2.7.1.158; RXN-7163)
   enzyme: inositol-pentakisphosphate 2-kinase, encoded by Zm00019ab065630, Zm00019ab418950
   follows step 2

Genes (16): Zm00019ab074010, Zm00019ab162630, Zm00019ab232300, Zm00019ab300240, Zm00019ab024340, Zm00019ab025260, Zm00019ab054390, Zm00019ab066320, Zm00019ab151350, Zm00019ab170270, Zm00019ab205880, Zm00019ab230940, Zm00019ab306830, Zm00019ab385670, Zm00019ab065630, Zm00019ab418950

Identifier: PWY-6554
Synonyms: phytate biosynthesis
Pathway class: Phytate Biosynthesis
Linked pathways: phytate -> inositol diphosphates biosynthesis
Evidence in the reference record: computational

Summary (from the reference record of this pathway):
Summary from MetaCyc: General Background 1D-myo-inositol 1,2,3,4,5,6-hexakisphosphate (phytate, phytic acid) is one of the most prevalent forms of phosphorylated inositols in the eukaryotic cell, with a total concentration of 15-100 μM [PMID 3426614, 1684044, 8435066]. It's cellular distribution is not completely known - some of it is soluble, some is "wall-papered" around membranes, while some is bound to proteins [PMID 9838040]. In plant seeds, large amount of phytate are complexed with cations and deposited as globular inclusions in membrane-bound storage bodies [PMID 15700415]. The compound has been proposed to have a number of signaling roles, including regulation of insulin exocytosis [PMID 9114007], regulation of nuclear mRNA export [PMID 10390371, 10683435], binding of the clathrin assembly proteins AP2 and AP3 [PMID 1849645, 1371119], inhibition of clathrin cage assembly [PMID 7814377, 7829485], and inhibition of serine and threonine protein phosphatases that are thought to regulate L-type Ca2+ channels [PMID 9334307]. About This Pathway In plant cells phytate serves as a storage form of myo-inositol, phosphate and mineral nutrients for utilization during seed germination and seedling growth. It is deposited within single-membrane storage organelles referred to as protein bodies and is usually present as mixed complexes with different cations, including K+, Mg2+, Ca2+, Fe2+, and Zn2+, known as phytin [PMID 11590064, 8744268]. Although phytin only makes up about 1% of the seed weight, it may contain up to 80% of the total seed phosphorus [PMID 15700415]. Phytate is also present in other plant tissues and organs such as pollen, roots, tuber and turions in smaller quantities [PMID 14568069]. One phytate biosynthetic pathway found in plants proceeds from D-myo-inositol (1,4,5)-trisphosphate (produced by phospholipase C) as described in 1D-myo-inositol hexakisphosphate biosynthesis I (from Ins(1,4,5)P3) by a series of successive phosphorylations carried out by only two enzymes. A second, indirect pathway, has been suggested to occur via D-myo-inositol (1,3,4)-trisphosphate. The pathway is indirect because D-myo-inositol (1,3,4)-trisphosphate itself is produced from D-myo-inositol (1,4,5)-trisphosphate (see D-myo-inositol (1,3,4)-trisphosphate biosynthesis). However, once formed, D-myo-inositol (1,3,4)-trisphosphate can be phosphorylated by inositol-tetrakisphosphate 1-kinase [multifunctional] (AT5G16760.1), an enzyme that does not recognize D-myo-inositol (1,4,5)-trisphosphate as substrate [PMID 14568069]. The products of AT5G16760.1 are then phosphorylated further by the same enzymes used in 1D-myo-inositol hexakisphosphate biosynthesis I (from Ins(1,4,5)P3).
